A KEGG organism pathway
Organism: Streptomyces liliifuscus (Prokaryotes > Bacteria > Actinomycetota > Streptomyces)
Genes are placed on KEGG's reference pathway by orthology. The organism may not use every step.

Reactions:
* L-Methionine => S-Adenosyl-L-methionine. Orthophosphate + Diphosphate + S-Adenosyl-L-methionine <=> ATP + L-Methionine + H2O (R00177, EC 2.5.1.6). Catalysed by S-adenosylmethionine synthetase: JEQ17_38385.
* cis-beta-D-Glucosyl-2-hydroxycinnamate => cis-2-Hydroxycinnamate. cis-beta-D-Glucosyl-2-hydroxycinnamate + H2O <=> cis-2-Hydroxycinnamate + D-Glucose (R04998, EC 3.2.1.21). Catalysed by beta-glucosidase: JEQ17_39330, JEQ17_40315, JEQ17_00985, JEQ17_14045, JEQ17_14825, JEQ17_32030; beta-glucosidase: JEQ17_01970, JEQ17_03060, JEQ17_03960, JEQ17_06935, JEQ17_29565, JEQ17_31200.

Name of this pathway: Biosynthesis of various plant secondary metabolites - Streptomyces liliifuscus
KEGG pathway slf00999
Class: Metabolism > Biosynthesis of other secondary metabolites
